L-fucose degradation in Granulicatella adiacens ATCC 49175

Class: Carbohydrate degradation. Proteins placed by automatic annotation (unreviewed entries).

Sub-pathway: L-lactaldehyde and glycerone phosphate from L-fucose
Step 1 of 3: L-fucose isomerase (EC 5.3.1.25). Genes: fucI (HMPREF0444_0903, C8NG58)
  L-fucose = L-fuculose [RHEA:17233]
